Organism: Arabidopsis thaliana
Source: MapMan bin assignment (MapMan store resource 532)

Genes assigned to this bin (1):
- AT3G26360 (Ribosomal protein S21 family protein)

MapMan bin: Protein biosynthesis > organelle machinery > mitochondrial ribosome biogenesis > small ribosomal subunit proteome > component bS21m or bS21c
Identifier: 17.6.1.3.19
Parent bin: Protein biosynthesis > organelle machinery > mitochondrial ribosome biogenesis > small ribosomal subunit proteome
